Organism: Rattus norvegicus (translated from human by orthology)

Regulation collected from pathway and interaction resources:
- Ube2i (SUMO-conjugating enzyme UBC9) inhibits [this gene product] [BioGRID, HINT, HPRD, HPRD-phos, Lit-BM-17, SPIKE, Wang; PMID 11278381, 18211895, 16713569]
- A0A8I6AEB9 inhibits [this gene product] [Lit-BM-17, SIGNOR; PMID 18211895]
- Cul3 inhibits [this gene product] [Lit-BM-17, SIGNOR; PMID 19768582]
- A0A0G2JSI8 regulates transcription of [this gene product] [HTRIdb; PMID 20610535]
- Hsf4 represses transcription of [this gene product] [ExTRI, NTNU.Curated; PMID 21792930]
- Tp63 (Tumor protein 63) induces transcription of [this gene product] [HTRI, HTRIdb, PAZAR, DoRothEA confidence D; PMID 17521434]
- Binding partners, no direction known: A6IXV7 [HuRI, IntAct; PMID 32296183]; A6JK16 [HINT, HPRD, HuRI, IntAct; PMID 33961781, 9651507, 32296183]; Bag2 [HINT, IntAct; PMID 33961781, 25036637]; Hsf1 [DIP, HINT, HPRD, IntAct; PMID 26727490, 12813038, 16336210, 33961781, 35271311]; Hsf4 [BioGRID, HINT; PMID 21258402, 33961781]; Hspa2 [HINT, IntAct; PMID 33961781, 25036637]; Nup62 [HINT, HPRD, IntAct, Lit-BM-17; PMID 9367915, 25416956, 31515488]; Tpm3 [HINT, HuRI, IntAct; PMID 25910212, 25416956, 31515488, 32296183]; Wdr5 [HuRI, IntAct; PMID 25416956, 31515488, 32296183]

Target: Hsf2
Identifier: A0A8I6GAQ4